# Pyrimidine metabolism - Halomonas kashgarensis
KEGG pathway hka00240
Organism: Halomonas kashgarensis (Prokaryotes > Bacteria > other Gammaproteobacteria > Halomonas)
Derived from the reference map by orthology, which does not show that the pathway is active here.
Only part of this genome's gene assignments is listed here.
Class: Metabolism > Nucleotide metabolism

[Pyrimidine deoxyribonucleotide biosynthesis, UDP => dTTP (module M00938, partly present)]
1. UDP => dUDP. dUDP + Thioredoxin disulfide + H2O <=> Thioredoxin + UDP (R02018, EC 1.17.4.1). Catalysed by ribonucleoside-diphosphate reductase beta chain: nrdF (R5M92_06520).
2. dUDP <=> dUTP. ATP + dUDP <=> ADP + dUTP (R02331, EC 2.7.4.6). Catalysed by nucleoside-diphosphate kinase: ndk (R5M92_09555).
3. dUTP => dUMP. dUTP + H2O <=> dUMP + Diphosphate (R02100, EC 3.6.1.23). Catalysed by dUTP diphosphatase: dut (R5M92_10115).
4. dUMP => dTMP. dUMP + 5,10-Methylenetetrahydrofolate <=> Dihydrofolate + dTMP (R02101, EC 2.1.1.45). Catalysed by thymidylate synthase: R5M92_07425.
5. dTMP => dTDP. ATP + dTMP <=> ADP + dTDP (R02094, EC 2.7.4.9). Catalysed by dTMP kinase: tmk (R5M92_06585).
6. dTDP <=> dTTP. ATP + dTDP <=> ADP + dTTP (R02093, EC 2.7.4.6). Catalysed by nucleoside-diphosphate kinase: ndk.

[Deoxyribonucleotide biosynthesis, ADP/GDP/CDP/UDP => dATP/dGTP/dCTP/dUTP (module M00053, partly present)]
1. ADP => dADP. dADP + Thioredoxin disulfide + H2O <=> Thioredoxin + ADP (R02017, EC 1.17.4.1). Catalysed by ribonucleoside-diphosphate reductase beta chain: nrdF.
2. dADP => dATP. ATP + dADP <=> ADP + dATP (R01137, EC 2.7.4.6). Catalysed by nucleoside-diphosphate kinase: ndk.
3. New starting compound: GDP => dGDP. dGDP + Thioredoxin disulfide + H2O <=> GDP + Thioredoxin (R02019, EC 1.17.4.1). Catalysed by ribonucleoside-diphosphate reductase beta chain: nrdF.
4. dGDP => dGTP. ATP + dGDP <=> ADP + dGTP (R01857, EC 2.7.4.6). Catalysed by nucleoside-diphosphate kinase: ndk.
5. New starting compound: CDP => dCDP. dCDP + Thioredoxin disulfide + H2O <=> Thioredoxin + CDP (R02024, EC 1.17.4.1). Catalysed by ribonucleoside-diphosphate reductase beta chain: nrdF.
6. dCDP <=> dCTP. ATP + dCDP <=> ADP + dCTP (R02326, EC 2.7.4.6). Catalysed by nucleoside-diphosphate kinase: ndk.
7. New starting compound: UDP => dUDP. Reaction R02018 (nrdF), as in step 1 of module M00938.
8. dUDP <=> dUTP. Reaction R02331 (ndk), as in step 2 of module M00938.

[Pyrimidine ribonucleotide biosynthesis, UMP => UDP/UTP,CDP/CTP (module M00052, partly present)]
1. UMP <=> UDP. ATP + UMP <=> ADP + UDP (R00158, EC 2.7.4.22). Catalysed by uridylate kinase: pyrH (R5M92_10020).
2. UDP <=> UTP. ATP + UDP <=> ADP + UTP (R00156, EC 2.7.4.6). Catalysed by nucleoside-diphosphate kinase: ndk.
3. UTP => CTP. Reaction R00571 or R00573.
4. CTP <=> CDP. ATP + CDP <=> ADP + CTP (R00570, EC 2.7.4.6). Catalysed by nucleoside-diphosphate kinase: ndk.

[Further reactions]
- 5,6-Dihydrouracil <=> 3-Ureidopropionate. 5,6-Dihydrouracil + H2O <=> 3-Ureidopropionate (R02269, EC 3.5.2.2). Catalysed by dihydropyrimidinase: hydA (R5M92_11040).
- (R)-5,6-Dihydrothymine <=> (R)-3-Ureidoisobutyrate. (R)-5,6-Dihydrothymine + H2O <=> (R)-3-Ureidoisobutyrate (R03055, EC 3.5.2.2). Catalysed by dihydropyrimidinase: hydA.
- L-Glutamine => Carbamoyl phosphate. 2 ATP + L-Glutamine + HCO3- + H2O <=> 2 ADP + Orthophosphate + L-Glutamate + Carbamoyl phosphate (R00575, EC 6.3.5.5). Catalysed by carbamoyl-phosphate synthase large subunit: carB (R5M92_13195); carbamoyl-phosphate synthase small subunit: carA (R5M92_13200).
- Carbamoyl phosphate => N-Carbamoyl-L-aspartate. Carbamoyl phosphate + L-Aspartate <=> Orthophosphate + N-Carbamoyl-L-aspartate (R01397, EC 2.1.3.2). Catalysed by aspartate carbamoyltransferase catalytic subunit: pyrB (R5M92_00200).
- N-Carbamoyl-L-aspartate <=> (S)-Dihydroorotate. (S)-Dihydroorotate + H2O <=> N-Carbamoyl-L-aspartate (R01993, EC 3.5.2.3). Catalysed by dihydroorotase: pyrC (R5M92_05230).
- Orotate + 5-Phospho-alpha-D-ribose 1-diphosphate <=> Orotidine 5'-phosphate. Orotidine 5'-phosphate + Diphosphate <=> Orotate + 5-Phospho-alpha-D-ribose 1-diphosphate (R01870, EC 2.4.2.10). Catalysed by orotate phosphoribosyltransferase: pyrE (R5M92_15745).
- Orotidine 5'-phosphate => UMP. Orotidine 5'-phosphate <=> UMP + CO2 (R00965, EC 4.1.1.23). Catalysed by orotidine-5'-phosphate decarboxylase: pyrF (R5M92_02585).
- Uracil => UMP. UMP + Diphosphate <=> Uracil + 5-Phospho-alpha-D-ribose 1-diphosphate (R00966, EC 2.4.2.9). Catalysed by uracil phosphoribosyltransferase: upp (R5M92_05595).
- UMP => Uridine. UMP + H2O <=> Uridine + Orthophosphate (R00963, EC 3.1.3.5). Catalysed by 5'/3'-nucleotidase: surE (R5M92_11695).
- UMP => Uracil. UMP + H2O <=> Uracil + D-Ribose 5-phosphate (R12955, EC 3.2.2.10). Catalysed by pyrimidine/purine-5'-nucleotide nucleosidase: ppnN (R5M92_05330).
- dUMP => dUDP. ATP + dUMP <=> ADP + dUDP (R02098, EC 2.7.4.9). Catalysed by dTMP kinase: tmk.
- dUMP => Deoxyuridine. dUMP + H2O <=> Deoxyuridine + Orthophosphate (R02102, EC 3.1.3.5). Catalysed by 5'/3'-nucleotidase: surE.
- Deoxyuridine <=> Uracil. Deoxyuridine + Orthophosphate <=> Uracil + 2-Deoxy-D-ribose 1-phosphate (R02484, EC 2.4.2.4). Catalysed by thymidine phosphorylase: deoA (R5M92_01280).
- dTMP => Thymidine. dTMP + H2O <=> Thymidine + Orthophosphate (R01569, EC 3.1.3.5). Catalysed by 5'/3'-nucleotidase: surE.
- dTMP => Thymine. dTMP + H2O <=> Thymine + 2-Deoxy-D-ribose 1-phosphate (R12956, EC 3.2.2.10). Catalysed by pyrimidine/purine-5'-nucleotide nucleosidase: ppnN.
- Thymidine <=> Thymine + 2-Deoxy-D-ribose 1-phosphate. Thymidine + Orthophosphate <=> Thymine + 2-Deoxy-D-ribose 1-phosphate (R01570, EC 2.4.2.4). Catalysed by thymidine phosphorylase: deoA.
- dTTP => dTMP. dTTP + H2O <=> dTMP + Diphosphate (R11323, EC 3.6.1.9). Catalysed by nucleoside triphosphate diphosphatase: mazG (R5M92_06330).
- UTP => UMP. UTP + H2O <=> UMP + Diphosphate (R00662, EC 3.6.1.9). Catalysed by nucleoside triphosphate diphosphatase: mazG.
- CTP => CMP. CTP + H2O <=> CMP + Diphosphate (R00515, EC 3.6.1.9). Catalysed by nucleoside triphosphate diphosphatase: mazG.
- CMP => Cytosine. CMP + H2O <=> Cytosine + D-Ribose 5-phosphate (R00510, EC 3.2.2.10). Catalysed by pyrimidine/purine-5'-nucleotide nucleosidase: ppnN.
- CMP => Cytidine. CMP + H2O <=> Cytidine + Orthophosphate (R00511, EC 3.1.3.5). Catalysed by 5'/3'-nucleotidase: surE.
- CMP <=> CDP. ATP + CMP <=> ADP + CDP (R00512, EC 2.7.4.25). Catalysed by CMP/dCMP kinase: cmk (R5M92_03655).
- dCMP => Deoxycytidine. dCMP + H2O <=> Deoxycytidine + Orthophosphate (R01664, EC 3.1.3.5). Catalysed by 5'/3'-nucleotidase: surE.
- dCMP <=> dCDP. ATP + dCMP <=> ADP + dCDP (R01665, EC 2.7.4.25). Catalysed by CMP/dCMP kinase: cmk.
- 2'-Deoxy-5-hydroxymethylcytidine-5'-diphosphate => 2'-Deoxy-5-hydroxymethylcytidine-5'-triphosphate. 2'-Deoxy-5-hydroxymethylcytidine-5'-diphosphate + ATP <=> 2'-Deoxy-5-hydroxymethylcytidine-5'-triphosphate + ADP (R00139, EC 2.7.4.6). Catalysed by nucleoside-diphosphate kinase: ndk.
- dCTP => dUTP. dCTP + H2O <=> dUTP + Ammonia (R02325, EC 3.5.4.13). Catalysed by dCTP deaminase: dcd (R5M92_05690).
- 3'-UMP => Uridine. 3'-UMP + H2O <=> Uridine + Orthophosphate (R01877, EC 3.1.3.6). Catalysed by 5'/3'-nucleotidase: surE.
- 3'-CMP => Cytidine. 3'-CMP + H2O <=> Cytidine + Orthophosphate (R02370, EC 3.1.3.6). Catalysed by 5'/3'-nucleotidase: surE.
